L-proline degradation into L-glutamate in Modestobacter roseus

Class: Amino-acid degradation. Proteins placed by automatic annotation (unreviewed entries).

Sub-pathway: L-glutamate from L-proline
Step 1 of 2: proline dehydrogenase (EC 1.5.5.2). Genes: JD78_00473 (A0A562IM66)
  L-proline + a quinone = (S)-1-pyrroline-5-carboxylate + a quinol + H(+) [RHEA:23784]
Step 2 of 2: L-glutamate gamma-semialdehyde dehydrogenase (EC 1.2.1.88). Genes: JD78_00474 (A0A562IMP8)
  L-glutamate 5-semialdehyde + NAD(+) + H2O = L-glutamate + NADH + 2 H(+) [RHEA:30235]
